Pathway: Thiamine metabolism - Paenibacillus kyungheensis
KEGG pathway pka00730
Organism: Paenibacillus kyungheensis (Prokaryotes > Bacteria > Bacilli > Paenibacillus)
Projected from a reference pathway through KEGG orthologs, so not all of it need apply to this organism.
Only part of this genome's gene assignments is listed here.
Class: Metabolism > Metabolism of cofactors and vitamins

## Thiamine salvage pathway, HMP/HET => TMP (module M00899, complete in this genome)
1) 5-(2-Hydroxyethyl)-4-methylthiazole => 4-Methyl-5-(2-phosphooxyethyl)thiazole. ATP + 5-(2-Hydroxyethyl)-4-methylthiazole <=> ADP + 4-Methyl-5-(2-phosphooxyethyl)thiazole (R04448, EC 2.7.1.50). Catalysed by hydroxyethylthiazole kinase: thiM (PQ456_03705).
2) New starting compound: 4-Amino-5-hydroxymethyl-2-methylpyrimidine => 4-Amino-2-methyl-5-(phosphooxymethyl)pyrimidine. ATP + 4-Amino-5-hydroxymethyl-2-methylpyrimidine <=> ADP + 4-Amino-2-methyl-5-(phosphooxymethyl)pyrimidine (R03471, EC 2.7.1.49). Catalysed by hydroxymethylpyrimidine/phosphomethylpyrimidine kinase: thiD (PQ456_03605).
3) 4-Amino-2-methyl-5-(phosphooxymethyl)pyrimidine => 4-Amino-5-hydroxymethyl-2-methylpyrimidine diphosphate. ATP + 4-Amino-2-methyl-5-(phosphooxymethyl)pyrimidine <=> ADP + 4-Amino-5-hydroxymethyl-2-methylpyrimidine diphosphate (R04509, EC 2.7.4.7). Catalysed by hydroxymethylpyrimidine/phosphomethylpyrimidine kinase: thiD.
4) 4-Amino-5-hydroxymethyl-2-methylpyrimidine diphosphate + 4-Methyl-5-(2-phosphooxyethyl)thiazole => Thiamin monophosphate. 4-Amino-5-hydroxymethyl-2-methylpyrimidine diphosphate + 4-Methyl-5-(2-phosphooxyethyl)thiazole <=> Diphosphate + Thiamin monophosphate (R03223, EC 2.5.1.3). Catalysed by thiamine-phosphate pyrophosphorylase: thiE (PQ456_03715).

## Thiamine biosynthesis, prokaryotes, AIR (+ DXP/glycine) => TMP/TPP (module M00895, partly present)
1) Sulfur-carrier protein => Adenylyl-[sulfur-carrier protein]. Sulfur-carrier protein + ATP <=> Adenylyl-[sulfur-carrier protein] + Diphosphate (R07459, EC 2.7.7.73). Catalysed by sulfur carrier protein ThiS adenylyltransferase: PQ456_12815.
2) Adenylyl-[sulfur-carrier protein] => Thiocarboxy-[sulfur-carrier protein]. [Enzyme]-S-sulfanylcysteine + Adenylyl-[sulfur-carrier protein] + Reduced acceptor <=> AMP + Thiocarboxy-[sulfur-carrier protein] + [Enzyme]-cysteine + Acceptor (R07461, EC 2.8.1.4). Catalysed by tRNA uracil 4-sulfurtransferase: thiI (PQ456_15525).
3) New starting compound: Glycine => Iminoglycine. Glycine + Oxygen <=> Iminoglycine + Hydrogen peroxide (R07463, EC 1.4.3.19). Catalysed by glycine oxidase: PQ456_12830.
4) 1-Deoxy-D-xylulose 5-phosphate + Iminoglycine + Thiocarboxy-[sulfur-carrier protein] => 2-[(2R,5Z)-2-Carboxy-4-methylthiazol-5(2H)-ylidene]ethyl phosphate. 1-Deoxy-D-xylulose 5-phosphate + Iminoglycine + Thiocarboxy-[sulfur-carrier protein] <=> 2-[(2R,5Z)-2-Carboxy-4-methylthiazol-5(2H)-ylidene]ethyl phosphate + Sulfur-carrier protein + 2 H2O (R10247, EC 2.8.1.10). Catalysed by thiazole synthase: PQ456_12820.
5) 2-[(2R,5Z)-2-Carboxy-4-methylthiazol-5(2H)-ylidene]ethyl phosphate <=> 2-(2-Carboxy-4-methylthiazol-5-yl)ethyl phosphate (R09977, EC 5.3.99.10). Catalysed by thiazole tautomerase (transcriptional regulator TenI): PQ456_12835.
6) New starting compound: Aminoimidazole ribotide => 4-Amino-2-methyl-5-(phosphooxymethyl)pyrimidine. Reaction R03472.
7) 4-Amino-2-methyl-5-(phosphooxymethyl)pyrimidine => 4-Amino-5-hydroxymethyl-2-methylpyrimidine diphosphate. Reaction R04509 (thiD), as in step 3 of module M00899.
8) 4-Amino-5-hydroxymethyl-2-methylpyrimidine diphosphate + 2-(2-Carboxy-4-methylthiazol-5-yl)ethyl phosphate => Thiamin monophosphate. 4-Amino-5-hydroxymethyl-2-methylpyrimidine diphosphate + 2-(2-Carboxy-4-methylthiazol-5-yl)ethyl phosphate <=> Thiamin monophosphate + Diphosphate + CO2 (R10712, EC 2.5.1.3). Catalysed by thiamine-phosphate pyrophosphorylase: thiE.
9) Thiamin monophosphate => Thiamin diphosphate. Reaction R00617.

## Further reactions
* Thiamin monophosphate => Thiamine. Thiamin monophosphate + H2O <=> Thiamine + Orthophosphate (R02135, EC 3.1.3.1, 3.1.3.100). Catalysed by alkaline phosphatase: PQ456_09535, PQ456_21525; ribosome biogenesis GTPase / thiamine phosphate phosphatase: rsgA (PQ456_10585), rsgA (PQ456_14900).
* Thiamine => Thiamin diphosphate. ATP + Thiamine <=> AMP + Thiamin diphosphate (R00619, EC 2.7.6.2). Catalysed by thiamine pyrophosphokinase: PQ456_12805.
* Thiamin diphosphate => Thiamin monophosphate. Thiamin diphosphate + H2O <=> Thiamin monophosphate + Orthophosphate (R00615, EC 3.6.1.-). Catalysed by ribosome biogenesis GTPase / thiamine phosphate phosphatase: rsgA.
* Thiamin diphosphate => Thiamin triphosphate. Thiamin diphosphate + ADP <=> Thiamin triphosphate + AMP (R11319, EC 2.7.4.3). Catalysed by adenylate kinase: PQ456_19125.
* Thiamine => 4-Amino-5-hydroxymethyl-2-methylpyrimidine + 5-(2-Hydroxyethyl)-4-methylthiazole. Thiamine + H2O <=> 4-Amino-5-hydroxymethyl-2-methylpyrimidine + 5-(2-Hydroxyethyl)-4-methylthiazole + H+ (R02133, EC 3.5.99.2). Catalysed by thiaminase (transcriptional activator TenA): tenA (PQ456_22160).
* Thiamine => 5-(2-Hydroxyethyl)-4-methylthiazole. Thiamine + Pyridine <=> Heteropyrithiamine + 5-(2-Hydroxyethyl)-4-methylthiazole (R02863, EC 2.5.1.2). Catalysed by thiamine pyridinylase: bcmE (PQ456_03600).
* 4-Amino-5-aminomethyl-2-methylpyrimidine => 4-Amino-5-hydroxymethyl-2-methylpyrimidine. 4-Amino-5-aminomethyl-2-methylpyrimidine + H2O <=> 4-Amino-5-hydroxymethyl-2-methylpyrimidine + Ammonia (R09993, EC 3.5.99.2). Catalysed by thiaminase (transcriptional activator TenA): tenA.
* D-Glyceraldehyde 3-phosphate + Pyruvate => 1-Deoxy-D-xylulose 5-phosphate. Pyruvate + D-Glyceraldehyde 3-phosphate <=> 1-Deoxy-D-xylulose 5-phosphate + CO2 (R05636, EC 2.2.1.7). Catalysed by 1-deoxy-D-xylulose-5-phosphate synthase: dxs (PQ456_14540).
* [Enzyme]-cysteine + L-Cysteine => [Enzyme]-S-sulfanylcysteine. [Enzyme]-cysteine + L-Cysteine <=> [Enzyme]-S-sulfanylcysteine + L-Alanine (R07460, EC 2.8.1.7). Catalysed by cysteine desulfurase: PQ456_04385, PQ456_15530, PQ456_16900.

## Modules complete in this genome
* Thiamine salvage pathway, HMP/HET => TMP (M00899)
